Pathway: C5-Branched dibasic acid metabolism - Bacillus subtilis subsp. subtilis 168
KEGG pathway bsu00660
Organism: Bacillus subtilis subsp. subtilis 168 (Prokaryotes > Bacteria > Bacilli > Bacillus)
Class: Metabolism > Carbohydrate metabolism

## Isoleucine biosynthesis, pyruvate => 2-oxobutanoate (module M00535, partly present)
1) Pyruvate => (R)-2-Methylmalate. Reaction R07399. No gene is listed for this step.
2) (R)-2-Methylmalate <=> 2-Methylmaleate. (R)-2-Methylmalate <=> 2-Methylmaleate + H2O (R03896, EC 4.2.1.35). Catalysed by 3-isopropylmalate/(R)-2-methylmalate dehydratase large subunit: leuC (BSU28260); 3-isopropylmalate/(R)-2-methylmalate dehydratase small subunit: leuD (BSU28250).
3) 2-Methylmaleate <=> D-erythro-3-Methylmalate. 2-Methylmaleate + H2O <=> D-erythro-3-Methylmalate (R03898, EC 4.2.1.35). Catalysed by 3-isopropylmalate/(R)-2-methylmalate dehydratase large subunit: leuC; 3-isopropylmalate/(R)-2-methylmalate dehydratase small subunit: leuD.
4) D-erythro-3-Methylmalate <=> 2-Oxobutanoate. 2-Oxobutanoate + CO2 + NADH + H+ <=> D-erythro-3-Methylmalate + NAD+ (R00994, EC 1.1.1.85). Catalysed by 3-isopropylmalate dehydrogenase: leuB (BSU28270).

## Further reactions
- Pyruvate => (S)-2-Acetolactate. (S)-2-Acetolactate + CO2 <=> 2 Pyruvate (R00226, EC 2.2.1.6). Catalysed by acetolactate synthase I/II/III large subunit: ilvB (BSU28310), alsS (BSU36010); acetolactate synthase I/III small subunit: ilvH (BSU28300).
- (S)-2-Acetolactate => (R)-Acetoin. (S)-2-Acetolactate <=> (R)-Acetoin + CO2 (R02948, EC 4.1.1.5). Catalysed by acetolactate decarboxylase: alsD (BSU36000).
- Itaconate <=> Itaconyl-CoA. ATP + Itaconate + CoA <=> ADP + Orthophosphate + Itaconyl-CoA (R02404, EC 6.2.1.5). Catalysed by succinyl-CoA synthetase alpha subunit: sucD (BSU16100); succinyl-CoA synthetase beta subunit: sucC (BSU16090).

## Compounds on the reference map, across all species
Pyruvate; L-Glutamate; 2-Oxoglutarate; Acetate; Glyoxylate; Propanoyl-CoA; 2-Oxobutanoate; cis-Aconitate; Itaconate; Itaconyl-CoA; 4-Methylene-L-glutamate; (R)-Acetoin; (3S)-Citramalyl-CoA; 4-Methylene-L-glutamine; Mesaconate; 2-Methylmaleate; trans-Aconitate; (R)-2-Methylmalate; (S)-2-Methylmalate; 2-Hydroxyglutarate; Propanoyl phosphate; L-threo-3-Methylaspartate; (S)-2-Acetolactate; L-erythro-3-Methylmalyl-CoA; 2-Methylfumaryl-CoA; L-threo-3-Methylmalate; Methyloxaloacetate; D-threo-3-Methylmalate; D-erythro-3-Methylmalate; Parapyruvate; 4-Hydroxy-4-methylglutamate; 4-Methylene-2-oxoglutarate; 4-Methyl-L-glutamate; 2-Hydroxyparaconate

## Related pathways
- Glycolysis / Gluconeogenesis; Citrate cycle (TCA cycle); Alanine, aspartate and glutamate metabolism; Valine, leucine and isoleucine biosynthesis; Pyruvate metabolism; Propanoate metabolism; Nicotinate and nicotinamide metabolism
